Organism: Mus musculus (translated from human by orthology)
Evidence: text mining, prediction, high-throughput screens or automatic expansion of pathway diagrams; not curated as such by hand

Text-mined or predicted regulation:
Transcription factors without a cited paper, each regulates transcription of [this gene product]: Cebpa, Foxa1, Sox2 [PAZAR, DoRothEA confidence D]; Gata6 [HOCOMOCO, JASPAR, ReMap, DoRothEA confidence C]

Target: Slc15a2
Identifier: Q9JM03